Lipopolysaccharide biosynthesis in Leptotrichia shahii

Class: Bacterial outer membrane biogenesis. Proteins placed by automatic annotation (unreviewed entries).

Member: 3-deoxy-8-phosphooctulonate synthase (EC 2.5.1.55). Genes: kdsA (JCM16776_0385, A0A510JLG1)
  D-arabinose 5-phosphate + phosphoenolpyruvate + H2O = 3-deoxy-alpha-D-manno-2-octulosonate-8-phosphate + phosphate [RHEA:14053]
